Cytoskeleton organisation > plastid movement > actin stability factor (PMI1)
Zostera marina, MapMan bin assignment (PLAZA 5.0)

Identifier: 20.5.4
Parent bin: Cytoskeleton organisation > plastid movement

Genes assigned to this bin (1):
- Zosma03g27850
